Organism: Arabidopsis thaliana
Source: MapMan bin assignment (MapMan store resource 532)

Genes assigned to this bin (1):
- SQD2 (sulfoquinovosyldiacylglycerol 2)

MapMan bin: Lipid metabolism > galactolipid and sulfolipid biosynthesis > UDP-sulfoquinovose:DAG sulfoquinovosyltransferase (SQD2)
Identifier: 5.3.7
Parent bin: Lipid metabolism > galactolipid and sulfolipid biosynthesis
